# External stimuli response > symbiont > symbiosis signalling pathway > NSP1-NSP2 nodulation initiation complex

Organism: Malus domestica
Source: MapMan bin assignment (PLAZA 5.0)

External stimuli response > symbiont > symbiosis signalling pathway > NSP1-NSP2 nodulation initiation complex > component NSP1 (1):
- MD09G1183000

External stimuli response > symbiont > symbiosis signalling pathway > NSP1-NSP2 nodulation initiation complex > component NSP2 (2):
- MD08G1167600
- MD15G1353200

Identifier: 26.10.1.6
Parent bin: External stimuli response > symbiont > symbiosis signalling pathway
Child terms with annotated genes: External stimuli response > symbiont > symbiosis signalling pathway > NSP1-NSP2 nodulation initiation complex > component NSP1 (1); External stimuli response > symbiont > symbiosis signalling pathway > NSP1-NSP2 nodulation initiation complex > component NSP2 (2)
